S-adenosyl-L-methionine biosynthesis in Cryobacterium fucosi

Class: Amino-acid biosynthesis. Proteins placed by automatic annotation (unreviewed entries).

Sub-pathway: S-adenosyl-L-methionine from L-methionine
Step 1 of 1: methionine adenosyltransferase (EC 2.5.1.6). Genes: metK (E3T48_11675, A0A4R9B525)
  L-methionine + ATP + H2O = S-adenosyl-L-methionine + phosphate + diphosphate [RHEA:21080]
